A KEGG organism pathway
Organism: Dyadobacter chenhuakuii (Prokaryotes > Bacteria > Bacteroidota > Dyadobacter)
The steps and any description are KEGG's general ones. This genome's genes are matched to them by orthology.

Reaction sequence 1 (genes listed for only part of it):
1) Chorismate <=> Isochorismate (R01717, EC 5.4.4.2). Catalysed by isochorismate synthase: NFI80_11620.
2) Isochorismate => 2-Succinyl-5-enolpyruvyl-6-hydroxy-3-cyclohexene-1-carboxylate. Isochorismate + 2-Oxoglutarate <=> 2-Succinyl-5-enolpyruvyl-6-hydroxy-3-cyclohexene-1-carboxylate + CO2 (R08165, EC 2.2.1.9). Catalysed by 2-succinyl-5-enolpyruvyl-6-hydroxy-3-cyclohexene-1-carboxylate synthase: menD (NFI80_06560).
3) 2-Succinyl-5-enolpyruvyl-6-hydroxy-3-cyclohexene-1-carboxylate => (1R,6R)-6-Hydroxy-2-succinylcyclohexa-2,4-diene-1-carboxylate. Reaction R08166. No gene is listed for this step.
4) (1R,6R)-6-Hydroxy-2-succinylcyclohexa-2,4-diene-1-carboxylate => 2-Succinylbenzoate. 2-Succinylbenzoate + H2O <=> (1R,6R)-6-Hydroxy-2-succinylcyclohexa-2,4-diene-1-carboxylate (R04031, EC 4.2.1.113). Catalysed by o-succinylbenzoate synthase: NFI80_03540.
5) 2-Succinylbenzoate => 2-Succinylbenzoyl-CoA. ATP + 2-Succinylbenzoate + CoA <=> AMP + Diphosphate + 2-Succinylbenzoyl-CoA (R04030, EC 6.2.1.26). Catalysed by o-succinylbenzoate---CoA ligase: NFI80_04845.
6) 2-Succinylbenzoyl-CoA <=> 1,4-Dihydroxy-2-naphthoyl-CoA. 2-Succinylbenzoyl-CoA <=> 1,4-Dihydroxy-2-naphthoyl-CoA + H2O (R07263, EC 4.1.3.36). Catalysed by naphthoate synthase: menB (NFI80_04840).
7) 1,4-Dihydroxy-2-naphthoyl-CoA => 1,4-Dihydroxy-2-naphthoate. 1,4-Dihydroxy-2-naphthoyl-CoA + H2O <=> 1,4-Dihydroxy-2-naphthoate + CoA (R07262, EC 3.1.2.28). Catalysed by 1,4-dihydroxy-2-naphthoyl-CoA hydrolase: NFI80_11615.
8) 1,4-Dihydroxy-2-naphthoate + all-trans-Polyprenyl diphosphate => Demethylmenaquinol. all-trans-Polyprenyl diphosphate + 1,4-Dihydroxy-2-naphthoate <=> Demethylmenaquinol + Diphosphate + CO2 (R10757, EC 2.5.1.74). Catalysed by 1,4-dihydroxy-2-naphthoate polyprenyltransferase: NFI80_24075.
9) Demethylmenaquinol => Menaquinol. Demethylmenaquinol + S-Adenosyl-L-methionine <=> Menaquinol + S-Adenosyl-L-homocysteine (R09736, EC 2.1.1.163). Catalysed by demethylmenaquinone methyltransferase / 2-methoxy-6-polyprenyl-1,4-benzoquinol methylase: ubiE (NFI80_17295).

Further reactions:
  2-Methoxy-6-all-trans-polyprenyl-1,4-benzoquinol => 5-Methoxy-2-methyl-3-(all-trans-polyprenyl)benzene-1,4-diol. S-Adenosyl-L-methionine + 2-Methoxy-6-all-trans-polyprenyl-1,4-benzoquinol <=> S-Adenosyl-L-homocysteine + 5-Methoxy-2-methyl-3-(all-trans-polyprenyl)benzene-1,4-diol (R09737, EC 2.1.1.201). Catalysed by demethylmenaquinone methyltransferase / 2-methoxy-6-polyprenyl-1,4-benzoquinol methylase: ubiE.
  2-Polyprenyl-6-methoxy-1,4-benzoquinone + S-Adenosyl-L-methionine <=> 2-Polyprenyl-3-methyl-6-methoxy-1,4-benzoquinone + S-Adenosyl-L-homocysteine (R08774). Catalysed by demethylmenaquinone methyltransferase / 2-methoxy-6-polyprenyl-1,4-benzoquinol methylase: ubiE.

The pathway described above: Ubiquinone and other terpenoid-quinone biosynthesis - Dyadobacter chenhuakuii
KEGG pathway dyc00130
Class: Metabolism > Metabolism of cofactors and vitamins
